A KEGG organism pathway
Organism: Vulpes lagopus (Arctic fox) (Eukaryotes > Animals > Mammals > Carnivora)
The steps and any description are KEGG's general ones. This genome's genes are matched to them by orthology.

Interactions and regulation (reference wiring, genes placed by orthology):
- Key: -> activation, -| inhibition, => induced expression, =| repressed expression, --- binding, -+- dissociation, ..> indirect effect, -/- lost interaction, ... state change.
- GSK3B -/- CTNNB1
- CTNNB1 -> TCF7 group (TCF7, TCF7L1, TCF7L2, LEF1)
- TCF7 group => MYC; CCND1
- KRAS -> PIK3CA group (PIK3CA, PIK3CB, PIK3CD, PIK3R1, PIK3R2, 121481416 [PIK3R1_2_3]); BRAF/RAF1/ARAF; RALGDS
- PIK3CA group -> AKT3 group (AKT3, AKT2, AKT1, 121482375 [AKT])
- AKT3 group phosphorylates GSK3B, BAD and CASP9
- BRAF/RAF1/ARAF phosphorylates MAP2K1/MAP2K2
- MAP2K1/MAP2K2 phosphorylates MAPK1/MAPK3
- MAPK1/MAPK3 phosphorylates JUN, FOS and MYC
- MYC => CCND1
- FOS => CCND1
- JUN => CCND1
- RALGDS -> RALA/RALB
- RALA/RALB -> RAC1 group (RAC1, RAC2, RAC3, RHOA, 121479474 [RAC1])
- RAC1 group -> MAPK8/MAPK10/MAPK9
- the complex of TGFBR1 + TGFBR2 -/- SMAD2/SMAD3
- SMAD2/SMAD3 --- SMAD4
- CASP3 -> DCC
- DCC -/- the complex of CASP9 + APPL1
- the complex of CASP9 + APPL1 -/- CASP3
- BAX -| BCL2
- EGF -> EGFR
- EGFR -> GRB2
- EGFR -> PIK3CA group (indirect effect)
- GRB2 -> SOS1/SOS2
- SOS1/SOS2 -> HRAS/KRAS/NRAS
- HRAS/KRAS/NRAS -> BRAF/RAF1/ARAF
- BRAF/RAF1/ARAF -> MAP2K1/MAP2K2 (phosphorylation)
- MAP2K1/MAP2K2 -> MAPK1/MAPK3 (phosphorylation)
- PIK3CA group -> Phosphatidylinositol-3,4,5-trisphosphate
- Phosphatidylinositol-3,4,5-trisphosphate -> AKT3 group
- AKT3 group -> MTOR
- MTOR -> RPS6KB2/RPS6KB1
- PMAIP1 -| BCL2
- BCL2L11 -| BCL2
- BAD -| BCL2
- BBC3 -| BCL2
- TP53 -/- CDKN1A; GADD45A/GADD45G/GADD45B; BAX; BAK1; DDB2; POLK
- TGFA -> EGFR
- EREG -> EGFR
- AREG -> EGFR

Genes:
- GSK3B (121489623): glycogen synthase kinase-3 beta isoform X1 [K03083; EC 2.7.11.26]
- AXIN1 (121486746): axin-1 isoform X1 [K02157]
- AXIN2 (121473774): axin-2 isoform X1 [K04385]
- CTNNB1 (121478755): catenin beta-1 [K02105]
- APC (121489860): adenomatous polyposis coli protein isoform X1 [K02085]
- APC2 (121495587): adenomatous polyposis coli protein 2 isoform X1 [K02085]
- TCF7 (121495797): transcription factor 7 isoform X1 [K02620]
- TCF7L1 (121490511): transcription factor 7-like 1 isoform X1 [K04490]
- TCF7L2 (121485032): transcription factor 7-like 2 isoform X1 [K04491]
- LEF1 (121493895): lymphoid enhancer-binding factor 1 isoform X1 [K04492]
- MYC (121499098): myc proto-oncogene protein isoform X1 [K04377]
- CCND1 (121501724): G1/S-specific cyclin-D1 [K04503]
- KRAS (121479900): GTPase KRas isoform X1 [K07827]
- PIK3CA (121477352): phosphatidylinositol 4,5-bisphosphate 3-kinase catalytic subunit alpha isoform [K00922; EC 2.7.1.153]
- PIK3CB (121478805): phosphatidylinositol 4,5-bisphosphate 3-kinase catalytic subunit beta isoform [K00922; EC 2.7.1.153]
- PIK3CD (121499678): phosphatidylinositol 4,5-bisphosphate 3-kinase catalytic subunit delta isoform isoform X1 [K00922; EC 2.7.1.153]
- 121481416: phosphoinositide-3-kinase regulatory subunit alpha/beta/delta [K02649]
- PIK3R1 (121496480): phosphatidylinositol 3-kinase regulatory subunit alpha isoform X1 [K02649]
- PIK3R2 (121494738): phosphatidylinositol 3-kinase regulatory subunit beta [K02649]
- AKT3 (121488903): RAC-gamma serine/threonine-protein kinase isoform X1 [K04456; EC 2.7.11.1]
- AKT2 (121482033): RAC-beta serine/threonine-protein kinase [K04456; EC 2.7.11.1]
- 121482375: LOW QUALITY PROTEIN: RAC-gamma serine/threonine-protein kinase-like [K04456; EC 2.7.11.1]
- AKT1 (121493415): RAC-alpha serine/threonine-protein kinase [K04456; EC 2.7.11.1]
- BAD (121501608): bcl2-associated agonist of cell death [K02158]
- CASP9 (121498045): caspase-9 isoform X1 [K04399; EC 3.4.22.62]
- ARAF (121483180): serine/threonine-protein kinase A-Raf isoform X1 [K08845; EC 2.7.11.1]
- BRAF (121489076): serine/threonine-protein kinase B-raf isoform X1 [K04365; EC 2.7.11.1]
- RAF1 (121494281): RAF proto-oncogene serine/threonine-protein kinase isoform X1 [K04366; EC 2.7.11.1]
- MAP2K1 (121484067): dual specificity mitogen-activated protein kinase kinase 1 isoform X1 [K04368; EC 2.7.12.2]
- MAP2K2 (121495470): dual specificity mitogen-activated protein kinase kinase 2 [K04369; EC 2.7.12.2]
- MAPK1 (121475510): mitogen-activated protein kinase 1 [K04371; EC 2.7.11.24]
- MAPK3 (121486545): mitogen-activated protein kinase 3 [K04371; EC 2.7.11.24]
- JUN (121500205): transcription factor AP-1 [K04448]
- FOS (121493811): proto-oncogene c-Fos [K04379]
- RALGDS (121473707): ral guanine nucleotide dissociation stimulator isoform X1 [K08732]
- RALA (121471412): ras-related protein Ral-A [K07834]
- RALB (121482021): ras-related protein Ral-B [K07835]
- RAC1 (121486443): ras-related C3 botulinum toxin substrate 1 isoform X1 [K04392]
- 121479474: ras-related C3 botulinum toxin substrate 1-like [K04392]
- RAC2 (121490389): ras-related C3 botulinum toxin substrate 2 isoform X1 [K07860]
- RAC3 (121473005): ras-related C3 botulinum toxin substrate 3 isoform X1 [K07861]
- RHOA (121494185): transforming protein RhoA [K04513]
- MAPK8 (121482830): mitogen-activated protein kinase 8 isoform X1 [K04440; EC 2.7.11.24]
- MAPK10 (121493739): mitogen-activated protein kinase 10 isoform X1 [K04440; EC 2.7.11.24]
- MAPK9 (121494640): mitogen-activated protein kinase 9 isoform X1 [K04440; EC 2.7.11.24]
- DCC (121481790): netrin receptor DCC isoform X1 [K06765]
- CASP3 (121489913): caspase-3 isoform X1 [K02187; EC 3.4.22.56]
- APPL1 (121494884): DCC-interacting protein 13-alpha isoform X1 [K08733]
- TGFB1 (121485274): transforming growth factor beta-1 proprotein isoform X1 [K13375]
- TGFB2 (121471376): transforming growth factor beta-2 proprotein isoform X1 [K13376]
- TGFB3 (121493196): transforming growth factor beta-3 proprotein [K13377]
- TGFBR1 (121495382): TGF-beta receptor type-1 isoform X1 [K04674; EC 2.7.11.30]
- TGFBR2 (121478523): TGF-beta receptor type-2 isoform X1 [K04388; EC 2.7.11.30]
- SMAD2 (121484675): mothers against decapentaplegic homolog 2 [K04500]
- SMAD3 (121482745): mothers against decapentaplegic homolog 3 isoform X1 [K23605]
- SMAD4 (121482063): mothers against decapentaplegic homolog 4 isoform X1 [K04501]
- MLH1 (121478870): DNA mismatch repair protein Mlh1 isoform X1 [K08734]
- MSH2 (121492051): DNA mismatch repair protein Msh2 [K08735]
- MSH3 (121489321): DNA mismatch repair protein Msh3 [K08736]
- MSH6 (121490534): DNA mismatch repair protein Msh6 isoform X1 [K08737]
- BAX (121484229): apoptosis regulator BAX isoform X1 [K02159]
- PMAIP1 (121481985): phorbol-12-myristate-13-acetate-induced protein 1 [K10131]
- BCL2L11 (121491466): bcl-2-like protein 11 isoform X1 [K16341]
- BBC3 (121485860): bcl-2-binding component 3 [K10132]
- BCL2 (121481811): apoptosis regulator Bcl-2 isoform X1 [K02161]
- 121480404: cytochrome c-like [K08738]
- 121488803: cytochrome c-like [K08738]
- 121482342: cytochrome c-like [K08738]
- 121474881: cytochrome c [K08738]
- TP53 (121499929): cellular tumor antigen p53 [K04451]
- CDKN1A (121473591): cyclin-dependent kinase inhibitor 1 [K06625]
- GADD45A (121486283): growth arrest and DNA damage-inducible protein GADD45 alpha [K04402]
- GADD45G (121479706): growth arrest and DNA damage-inducible protein GADD45 gamma [K04402]
- GADD45B (121495322): growth arrest and DNA damage-inducible protein GADD45 beta [K04402]
- BAK1 (121497413): bcl-2 homologous antagonist/killer isoform X1 [K14021]
- DDB2 (121472218): DNA damage-binding protein 2 isoform X1 [K10140]
- POLK (121489193): DNA polymerase kappa isoform X1 [K03511; EC 2.7.7.7]
- EGF (121492863): pro-epidermal growth factor isoform X1 [K04357]
- TGFA (121490441): protransforming growth factor alpha [K08774]
- EREG (121472687): proepiregulin [K09784]
- AREG (121473607): amphiregulin [K09782]
- EGFR (121471236): epidermal growth factor receptor [K04361; EC 2.7.10.1]
- GRB2 (121473934): growth factor receptor-bound protein 2 [K04364]
- SOS1 (121491936): son of sevenless homolog 1 isoform X1 [K03099]
- SOS2 (121493142): son of sevenless homolog 2 isoform X1 [K03099]
- HRAS (121472124): GTPase HRas isoform X1 [K02833]
- NRAS (121491321): GTPase NRas [K07828]
- MTOR (121496713): serine/threonine-protein kinase mTOR [K07203; EC 2.7.11.1]
- RPS6KB2 (121471453): ribosomal protein S6 kinase beta-2 isoform X1 [K04688; EC 2.7.11.1]
- RPS6KB1 (121472885): ribosomal protein S6 kinase beta-1 isoform X1 [K04688; EC 2.7.11.1]

Compounds on the reference map, across all species:
Phosphatidylinositol-3,4,5-trisphosphate

The pathway described above: Colorectal cancer - Vulpes lagopus (Arctic fox)
KEGG pathway vlg05210
Class: Human Diseases > Cancer: specific types

Colorectal cancer (CRC) is the second largest cause of cancer-related deaths in Western countries. CRC arises from the colorectal epithelium as a result of the accumulation of genetic alterations in defined oncogenes and tumour suppressor genes (TSG). Two major mechanisms of genomic instability have been identified in sporadic CRC progression. The first, known as chromosomal instability (CIN), results from a series of genetic changes that involve the activation of oncogenes such as K-ras and inactivation of TSG such as p53, DCC/Smad4, and APC. The second, known as microsatellite instability (MSI), results from inactivation of the DNA mismatch repair genes MLH1 and/or MSH2 by hypermethylation of their promoter, and secondary mutation of genes with coding microsatellites, such as transforming growth factor receptor II (TGF-RII) and BAX. Hereditary syndromes have germline mutations in specific genes (mutation in the tumour suppressor gene APC on chromosome 5q in FAP, mutated DNA mismatch repair genes in HNPCC).

Related pathways:
- MAPK signaling pathway; ErbB signaling pathway; Cell cycle; p53 signaling pathway; mTOR signaling pathway; PI3K-Akt signaling pathway; Apoptosis; Wnt signaling pathway; TGF-beta signaling pathway
